# Vesicle trafficking > endocytic trafficking > ESCRT-mediated sorting > ESCRT-regulatory factor (ISTL)

Organism: Miscanthus sinensis
Source: MapMan bin assignment (PLAZA 5.0)

Genes assigned to this bin (19):
- MisinT373600
- Misin08G045700
- Misin02G397500
- Misin05G211200
- Misin02G397400
- Misin05G210800
- Misin01G061000
- Misin02G096900
- Misin03G260500
- Misin07G128200
- Misin01G110200
- Misin01G411000
- Misin02G064400
- Misin02G397600
- Misin19G252900
- Misin01G411100
- Misin18G238000
- Misin06G244100
- Misin04G268800

Identifier: 22.4.1.5
Parent bin: Vesicle trafficking > endocytic trafficking > ESCRT-mediated sorting
